Photosystem II in Labilithrix luteola DSM 27648

Genome GCF_001263205.1 (Myxococcota); 1 of 26 orthologous groups present.

- PsbV, Photosystem II cytochrome c550, PsbV (COG5738): AKJ09_RS34615 (WP_146652121.1, 306 aa)
Not found in this genome: PsbA (COG5716), PsbB (COG5717), PsbC (COG5718), PsbD (COG5719), PsbE (COG5720), PsbF (COG5721), PsbH (COG5722), PsbI (COG5723), PsbJ (COG5724), PsbK (COG5725), PsbL (COG5726), PsbM (COG5727), PsbN (COG5728), PsbO (COG5729), PsbP (COG5730), PsbT (COG5731), PsbW (COG5732), PsbX (COG5733), PsbY (COG5734), PsbZ (COG5735), Psb27 (COG5736), PsbU (COG5737), PsbQ (COG5739), THF1 (COG5740), Ycf12 (COG5741)
